A KEGG organism pathway
Organism: Nitrosopumilus sp. K4 (Prokaryotes > Archaea > Nitrososphaerota > Nitrosopumilus)
The steps and any description are KEGG's general ones. This genome's genes are matched to them by orthology.

Genes
NsoK4_01495: archaeal proteasome endopeptidase complex subunit alpha [K03432; EC 3.4.25.1]
NsoK4_03895: archaeal proteasome endopeptidase complex subunit alpha [K03432; EC 3.4.25.1]
NsoK4_04920: proteasome subunit beta [K03433; EC 3.4.25.1]
psmB (NsoK4_09745): archaeal proteasome endopeptidase complex subunit beta [K03433; EC 3.4.25.1]

This pathway is Proteasome - Nitrosopumilus sp. K4.
KEGG pathway nip03050
Class: Genetic Information Processing > Folding, sorting and degradation
